A KEGG organism pathway
Organism: Kovacikia minuta (Prokaryotes > Bacteria > Cyanobacteriota > Kovacikia)
The steps and any description are KEGG's general ones. This genome's genes are matched to them by orthology.

Genes:
- mfd (K9N68_05215): transcription-repair coupling factor [K03723; EC 5.6.2.4]
- uvrA (K9N68_00355): excinuclease ABC subunit UvrA [K03701]
- uvrB (K9N68_33305): excinuclease ABC subunit UvrB [K03702]
- uvrC (K9N68_09245): excinuclease ABC subunit UvrC [K03703]
- K9N68_16305: ATP-dependent helicase [K03657; EC 5.6.2.4]
- polA (K9N68_05700): DNA polymerase I [K02335; EC 2.7.7.7]

This pathway is Nucleotide excision repair - Kovacikia minuta.
KEGG pathway kov03420
Class: Genetic Information Processing > Replication and repair
